A KEGG organism pathway
Organism: Candidatus Chlorohelix allophototropha (Prokaryotes > Bacteria > Chloroflexota > Chlorohelix)
The steps and any description are KEGG's general ones. This genome's genes are matched to them by orthology.

Reaction sequence 1:
1. alpha-D-Galactose => alpha-D-Galactose 1-phosphate. ATP + alpha-D-Galactose <=> ADP + alpha-D-Galactose 1-phosphate (R01092, EC 2.7.1.6). Catalysed by galactokinase: galK (OZ401_002972).
2. alpha-D-Galactose 1-phosphate <=> UDP-alpha-D-galactose. UDP-glucose + alpha-D-Galactose 1-phosphate <=> D-Glucose 1-phosphate + UDP-alpha-D-galactose (R00955, EC 2.7.7.12). Catalysed by UDPglucose--hexose-1-phosphate uridylyltransferase: galT (OZ401_003198), OZ401_004075.

Further reactions:
- UDP-alpha-D-galactose <=> UDP-glucose. UDP-glucose <=> UDP-alpha-D-galactose (R00291, EC 5.1.3.2). Catalysed by UDP-glucose 4-epimerase: galE (OZ401_003504), galE (OZ401_003569).
- D-Tagatose 6-phosphate <=> D-Tagatose 1,6-bisphosphate. D-Tagatose 6-phosphate + ATP <=> D-Tagatose 1,6-bisphosphate + ADP (R03236, EC 2.7.1.11). Catalysed by 6-phosphofructokinase 1: pfkA (OZ401_003850); ATP-dependent phosphofructokinase / diphosphate-dependent phosphofructokinase: OZ401_001882, OZ401_004676.
- D-Tagatose 1,6-bisphosphate <=> Glycerone phosphate + D-Glyceraldehyde 3-phosphate (R01069, EC 4.1.2.40). Catalysed by tagatose 1,6-diphosphate aldolase: OZ401_001347, OZ401_002096.
- D-Tagatose 6-phosphate <=> D-Tagatose 1,6-bisphosphate. CTP + D-Tagatose 6-phosphate <=> CDP + D-Tagatose 1,6-bisphosphate (R03237, EC 2.7.1.11). Catalysed by 6-phosphofructokinase 1: pfkA.
- D-Tagatose 6-phosphate <=> D-Tagatose 1,6-bisphosphate. UTP + D-Tagatose 6-phosphate <=> UDP + D-Tagatose 1,6-bisphosphate (R03238, EC 2.7.1.11). Catalysed by 6-phosphofructokinase 1: pfkA.
- D-Tagatose 6-phosphate <=> D-Tagatose 1,6-bisphosphate. ITP + D-Tagatose 6-phosphate <=> IDP + D-Tagatose 1,6-bisphosphate (R03239, EC 2.7.1.11). Catalysed by 6-phosphofructokinase 1: pfkA.
- alpha-D-Glucose <=> alpha-D-Glucose 6-phosphate. ATP + alpha-D-Glucose <=> ADP + alpha-D-Glucose 6-phosphate (R01786, EC 2.7.1.2). Catalysed by glucokinase: OZ401_000510, OZ401_001962, OZ401_004116.
- Galactan => D-Galactose. Galactan + H2O <=> D-Galactose + Galactan (R01105, EC 3.2.1.23). Catalysed by beta-galactosidase: OZ401_000188.
- alpha-D-Galactosyl-(1->3)-1D-myo-inositol <=> D-Galactose + myo-Inositol. alpha-D-Galactosyl-(1->3)-1D-myo-inositol + H2O <=> myo-Inositol + D-Galactose (R01194, EC 3.2.1.22). Catalysed by alpha-galactosidase: OZ401_001338.
- Raffinose => Sucrose. Raffinose + H2O <=> D-Galactose + Sucrose (R01103, EC 3.2.1.22). Catalysed by alpha-galactosidase: OZ401_001338.
- Sucrose => D-Glucose + D-Fructose. Sucrose + H2O <=> D-Fructose + D-Glucose (R00801, EC 3.2.1.20). Catalysed by alpha-glucosidase: malZ (OZ401_001802), OZ401_002422.
- Melibiose => D-Galactose + D-Glucose. Melibiose + H2O <=> D-Galactose + D-Glucose (R01101, EC 3.2.1.22). Catalysed by alpha-galactosidase: OZ401_001338.
- Stachyose => D-Galactose + Raffinose. Stachyose + H2O <=> Raffinose + D-Galactose (R03634, EC 3.2.1.22). Catalysed by alpha-galactosidase: OZ401_001338.
- D-Gal alpha 1->6D-Gal alpha 1->6D-Glucose => Melibiose + D-Galactose. D-Gal alpha 1->6D-Gal alpha 1->6D-Glucose + H2O <=> D-Galactose + Melibiose (R05549, EC 3.2.1.22). Catalysed by alpha-galactosidase: OZ401_001338.
- D-Glucose 1-phosphate <=> alpha-D-Glucose 6-phosphate (R00959, EC 5.4.2.2). Catalysed by phosphoglucomutase: pgm (OZ401_002577).
- 3-beta-D-Galactosyl-sn-glycerol <=> Glycerol + D-Galactose. 3-beta-D-Galactosyl-sn-glycerol + H2O <=> D-Galactose + Glycerol (R01104, EC 3.2.1.22). Catalysed by alpha-galactosidase: OZ401_001338.
- Epimelibiose <=> D-Mannose + D-Galactose. Epimelibiose + H2O <=> D-Mannose + D-Galactose (R01329, EC 3.2.1.22). Catalysed by alpha-galactosidase: OZ401_001338.
- Melibiitol <=> D-Sorbitol + D-Galactose. Melibiitol + H2O <=> D-Sorbitol + D-Galactose (R02926, EC 3.2.1.22). Catalysed by alpha-galactosidase: OZ401_001338.

The pathway described above: Galactose metabolism - Candidatus Chlorohelix allophototropha
KEGG pathway call00052
Class: Metabolism > Carbohydrate metabolism

Modules complete in this genome:
- UDP-Gal biosynthesis, Gal => UDP-Gal (M00554)
